Glutathione biosynthesis in Marinobacter psychrophilus

Class: Sulfur metabolism. Proteins placed by automatic annotation (unreviewed entries).

Sub-pathway: glutathione from L-cysteine and L-glutamate
Step 1 of 2: glutamate--cysteine ligase (EC 6.3.2.2). Genes: gshA (ABA45_02505, A0A0H4I8Q2)
  L-cysteine + L-glutamate + ATP = gamma-L-glutamyl-L-cysteine + ADP + phosphate + H(+) [RHEA:13285]
Step 2 of 2: glutathione synthase (EC 6.3.2.3). Genes: gshB (ABA45_17240, A0A0H4I5L9)
  gamma-L-glutamyl-L-cysteine + glycine + ATP = glutathione + ADP + phosphate + H(+) [RHEA:13557]
